Methionine Metabolism in Chloroflexus aggregans DSM 9485
Subsystem of EMBL GEMs Chloroflexus aggregans DSM 9485, a genome-scale metabolic model of Chloroflexus aggregans DSM 9485. It holds 15 reactions and 13 genes.
The model file names no subsystems; reactions are grouped by the subsystem or pathway that their identifiers have in BiGG, VMH, KEGG or MetaCyc, so a group may be only a fragment of its pathway.

- Acetyl-CoA + L-Homoserine ⇌ CoA + O Acetyl L homoserine in the cytosol. Homoserine O trans acetylase (EC 2.3.1.31), encoded by WP_012616253.1 or WP_012616254.1 or WP_015941374.1.
- Hydrogen sulfide + O Acetyl L homoserine → Acetate + H+ + L-Homocysteine in the cytosol. O acetylhomoserine  thiol  lyase (EC 2.5.1.49), encoded by WP_012616254.1.
- S-Adenosyl-L-homocysteine + H2O ⇌ Adenosine + L-Homocysteine in the cytosol. Adenosylhomocysteinase (EC 3.3.1.1), encoded by WP_015942248.1.
- S-Adenosyl-L-methionine + L-Homocysteine → S-Adenosyl-L-homocysteine + H+ + L-Methionine in the cytosol. Homocysteine S-methyltransferase (EC 2.1.1.10), encoded by WP_012616151.1 or WP_012616562.1.
- ATP + H2O + L-Methionine → S-Adenosyl-L-methionine + Phosphate + Diphosphate in the cytosol. Methionine adenosyltransferase (EC 2.5.1.6), encoded by WP_015942233.1 or WP_015942249.1.
- H2O + L-Methionine → 2-Oxobutanoate + Ammonium + Methanethiol in the cytosol. Methionine g lyase (EC 4.4.1.11), encoded by WP_012615925.1.
- Hydrogen peroxide + L-Methionine → H2O + L-Methionine Sulfoxide in the cytosol. Methionine oxidation (spontaneous), spontaneous (no gene).
- L-Methionine Sulfoxide + Reduced thioredoxin → H2O + L-Methionine + Oxidized thioredoxin in the cytosol. L-methionine-S-oxide reductase (EC 1.8.4.14), encoded by WP_015941234.1.
- Hydrogen peroxide + L-Methionine → H2O + L-methionine-R-sulfoxide in the cytosol. Methionine oxidation 2 (spontaneous), spontaneous (no gene).
- L-methionine-R-sulfoxide + Reduced thioredoxin → H2O + L-Methionine + Oxidized thioredoxin in the cytosol. L-methionine-R-sulfoxide reductase (EC 1.8.4.14), encoded by WP_015941234.1.
- 5-Methyltetrahydrofolate + L-Homocysteine → H+ + L-Methionine + 5,6,7,8-Tetrahydrofolate in the cytosol. Methionine synthase (EC 2.1.1.13), encoded by WP_012615351.1 or WP_012615604.1 or WP_012616222.1.
- L-Homoserine + Succinyl-CoA → CoA + O-Succinyl-L-homoserine in the cytosol. Homoserine O-succinyltransferase (EC 2.3.1.46), no gene assigned.
- L-Cysteine + O-Succinyl-L-homoserine → L-Cystathionine + H+ + Succinate in the cytosol. O-succinylhomoserine lyase (L-cysteine) (EC 2.5.1.48), encoded by WP_012616254.1.
- L-Cystathionine + H2O → L-Homocysteine + Ammonium + Pyruvate in the cytosol. Cystathionine b-lyase (EC 4.4.1.8), no gene assigned.
- Hydrogen sulfide + O-Succinyl-L-homoserine → H+ + L-Homocysteine + Succinate in the cytosol. O-succinylhomoserine lyase (H2S) (EC 2.5.1.48), encoded by WP_012616254.1.

Genes: WP_015942248.1, WP_012616254.1, WP_012616151.1, WP_012616562.1, WP_012616253.1, WP_015941374.1, WP_015942233.1, WP_015942249.1, WP_012615925.1, WP_012615351.1, WP_012615604.1, WP_012616222.1, WP_015941234.1